Glucosinolate biosynthesis in Streptomyces flavogriseus (strain ATCC 33331 / DSM 40990 / IAF-45CD)
Subsystem of Path2Models BMID000000141976, a genome-scale metabolic model of Streptomyces flavogriseus (strain ATCC 33331 / DSM 40990 / IAF-45CD). It holds 3 reactions and 6 genes.
The model assigns no subsystems; reactions are grouped by the KEGG pathway of their KEGG reaction, so a group may be only a fragment of its pathway. Arrows are two-way because the pipeline did not curate directions.

1. L-Valine:2-oxoglutarate aminotransferase, EC 2.6.1.42, 2.6.1.6
   3-methyl-2-oxobutanoate + L-glutamate <=> L-valine zwitterion + 2-oxoglutarate  (intracellular)
   Genes: Sfla_1815 or Sfla_5293 or Sfla_2282 or Sfla_3000 or Sfla_4847 or MetaCyc_GI5Y_1829_MONOMER

2. L-Isoleucine:2-oxoglutarate aminotransferase, EC 2.6.1.42, 2.6.1.67
   2-oxoglutarate + L-isoleucine zwitterion <=> (S)-3-methyl-2-oxovalerate + L-glutamate  (intracellular)
   Genes: Sfla_1815 or Sfla_5293 or MetaCyc_GI5Y_1829_MONOMER

3. L-Leucine:2-oxoglutarate aminotransferase, EC 2.6.1.42, 2.6.1.6, 2.6.1.67
   4-methyl-2-oxopentanoate + L-glutamate <=> L-leucine zwitterion + 2-oxoglutarate  (intracellular)
   Genes: Sfla_1815 or Sfla_5293 or MetaCyc_GI5Y_1829_MONOMER

Genes: Sfla_1815, Sfla_5293, Sfla_2282, Sfla_3000, Sfla_4847, MetaCyc_GI5Y_1829_MONOMER